Coenzymes and prosthetic groups in Bacillus gobiensis FJAT 4402
Subsystem of EMBL GEMs Bacillus gobiensis FJAT 4402, a genome-scale metabolic model of Bacillus gobiensis FJAT 4402. It holds 5 reactions and 6 genes.
The model file names no subsystems; reactions are grouped by the subsystem or pathway that their identifiers have in BiGG, VMH, KEGG or MetaCyc, so a group may be only a fragment of its pathway.

1. 4 amino 5 hydroxymethyl 2 methylpyrimidine synthetase (AHMMPS_1)
   5-amino-1-(5-phospho-D-ribosyl)imidazole + H2O -> 4-Amino-5-hydroxymethyl-2-methylpyrimidine + Glycolaldehyde + 0.5 O2 + Phosphate  (cytosol)
   Genes: WP_053602206.1

2. Biotin synthase (BTS_1), EC 2.8.1.6
   Dethiobiotin + 2 Sulfur -> Biotin + H+ + Hydrogen sulfide  (cytosol)
   Genes: WP_053605460.1

3. Uroporphyrinogen methyltransferase (UPP3MT_2), EC 2.1.1.107
   2 S-Adenosyl-L-methionine + Uroporphyrinogen III -> 2 S-Adenosyl-L-homocysteine + 2 H+ + Dihydrosirohydrochlorin  (cytosol)
   Genes: WP_053602753.1 or WP_053605287.1

4. Sirohydrochlorin dehydrogenase  NAD (SHCHD2_1), EC 1.3.1.76
   NAD+ + Dihydrosirohydrochlorin -> H+ + NADH + Sirohydrochlorin  (cytosol)
   Genes: WP_053602755.1

5. Sirohydrochlorin ferrochetalase (SHCHF_2), EC 4.99.1.4
   Fe2+ + Sirohydrochlorin -> 2 H+ + Siroheme  (cytosol)
   Genes: WP_053602754.1